Organism: Paenibacillus xylanilyticus. Proteins placed by automatic annotation (unreviewed entries).

Sub-pathway: menaquinol from 1,4-dihydroxy-2-naphthoate
Step 2 of 2: demethylmenaquinone methyltransferase (EC 2.1.1.163). Genes: menG (HP552_23655, A0A7Y6C077)
  a 2-demethylmenaquinol + S-adenosyl-L-methionine = a menaquinol + S-adenosyl-L-homocysteine + H(+) [RHEA:42640]

Not placed at a step:
Member: futalosine hydrolase (EC 3.2.2.26). Genes: mqnB (HP552_24750, A0A7Y6EVM6)
  futalosine + H2O = dehypoxanthine futalosine + hypoxanthine [RHEA:25904]
Member: aminodeoxyfutalosine synthase (EC 2.5.1.120). Genes: mqnE (HP552_31140, A0A7Y6EY78)
  3-[(1-carboxyvinyl)-oxy]benzoate + S-adenosyl-L-methionine + H2O = 6-amino-6-deoxyfutalosine + hydrogencarbonate + L-methionine + H(+) [RHEA:33075]
Member: cyclic dehypoxanthinyl futalosine synthase (EC 1.21.98.1). Genes: mqnC (HP552_32950, A0A7Y6C5P4)
  dehypoxanthine futalosine + S-adenosyl-L-methionine = cyclic dehypoxanthinylfutalosinate + 5'-deoxyadenosine + L-methionine + H(+) [RHEA:33083]
Member: 5,8-dihydroxy-2-naphthoate synthase (EC 4.1.99.29). Genes: mqnD (HP552_24745, A0A7Y6C0V8)
  cyclic dehypoxanthinylfutalosinate = 1,4-dihydroxy-6-naphthoate + dihydroxyacetone [RHEA:33087]
Other members. Genes: HP552_33980 (A0A7Y6EYQ9)

Pathway: menaquinone biosynthesis (quinol/quinone metabolism) in Paenibacillus xylanilyticus.
